Organism: Podargus strigoides. Proteins placed by automatic annotation (unreviewed entries).

Other members. Genes: Th_0 (PODSTR_R12370, A0A7L4GGT6)

Pathway: dopamine biosynthesis (catecholamine biosynthesis) in Podargus strigoides.
